Bacterial chemotaxis - Cellulosilyticum lentocellum
KEGG pathway cle02030
Organism: Cellulosilyticum lentocellum (Prokaryotes > Bacteria > Clostridia > Cellulosilyticum)
Derived from the reference map by orthology, which does not show that the pathway is active here.
Class: Cellular Processes > Cell motility

Chemotaxis is the process by which cells sense chemical gradients in their environment and then move towards more favorable conditions. In chemotaxis, events at the receptors control autophosphorylation of the CheA histidine kinase, and the phosphohistidine is the substrate for the response regulator CheY, which catalyzes the transfer of the phosphoryl group to a conserved aspartate. The resulting CheY-P can interact with the switch mechanism in the motor. This interaction causes a change in behavior, such as in direction or speed of rotation of flagella.

Interactions and regulation (reference wiring, genes placed by orthology):
Key: -> activation, -| inhibition, => induced expression, =| repressed expression, --- binding, -+- dissociation, ..> indirect effect, -/- lost interaction, ... state change.
Clole_2435 [cheA] -> Clole_2445 [cheY]/Clole_2134 [cheY]/Clole_0906 [cheY]; Clole_2436 [cheB]; Clole_1147 [cheV] (phosphorylation)
Clole_2436 [cheB] -> Clole_0184 [mcp] group (Clole_0184 [mcp], Clole_0694 [mcp], Clole_0777 [mcp], Clole_0778 [mcp], Clole_0651 [mcp], Clole_1528 [mcp], Clole_1144 [mcp], Clole_2684 [mcp], Clole_1653 [mcp], Clole_2560 [mcp], Clole_2846 [mcp], Clole_3413 [mcp], Clole_3044 [mcp], Clole_4122 [mcp], Clole_3430 [mcp], Clole_3868 [mcp], Clole_3990 [mcp], Clole_3649 [mcp], Clole_3650 [mcp], Clole_4204 [mcp]) (demethylation, inhibition)
Clole_0184 [mcp] group -> the complex of Clole_1114 [cheW]/Clole_2434 [cheW] + Clole_2435 [cheA]
Clole_2445 [cheY]/Clole_2134 [cheY]/Clole_0906 [cheY] ..> the complex of Clole_2446 [fliN] + Clole_2447 [fliM] + Clole_2459 [fliG]
Clole_2445 [cheY]/Clole_2134 [cheY]/Clole_0906 [cheY] -+- Clole_2433 [cheC]
Clole_2433 [cheC] --- Clole_2432 [cheD]
Clole_2432 [cheD] -> Clole_0184 [mcp] group
the complex of Clole_2446 [fliN] + Clole_2447 [fliM] + Clole_2459 [fliG] ..> the complex of Clole_3933 [motA]/Clole_2450 [motA] + Clole_3934 [motB]/Clole_2449 [motB]
Clole_2261 [cheR] -> Clole_0184 [mcp] group (methylation, inhibition)
Clole_2446 [fliN] -| Clole_2445 [cheY]/Clole_2134 [cheY]/Clole_0906 [cheY] (dephosphorylation)
D-Ribose -> Clole_1339 [rbsB]

Genes:
Clole_0184: methyl-accepting chemotaxis sensory transducer with Cache sensor [K03406]
Clole_0694: methyl-accepting chemotaxis sensory transducer [K03406]
Clole_0777: methyl-accepting chemotaxis sensory transducer [K03406]
Clole_0778: methyl-accepting chemotaxis sensory transducer [K03406]
Clole_0651: methyl-accepting chemotaxis sensory transducer [K03406]
Clole_1528: methyl-accepting chemotaxis sensory transducer [K03406]
Clole_1144: methyl-accepting chemotaxis sensory transducer [K03406]
Clole_2684: methyl-accepting chemotaxis sensory transducer [K03406]
Clole_1653: methyl-accepting chemotaxis sensory transducer [K03406]
Clole_2560: methyl-accepting chemotaxis sensory transducer [K03406]
Clole_2846: methyl-accepting chemotaxis sensory transducer [K03406]
Clole_3413: methyl-accepting chemotaxis sensory transducer [K03406]
Clole_3044: methyl-accepting chemotaxis sensory transducer with Cache sensor [K03406]
Clole_4122: methyl-accepting chemotaxis sensory transducer with Cache sensor [K03406]
Clole_3430: putative methyl-accepting chemotaxis sensory transducer [K03406]
Clole_3868: methyl-accepting chemotaxis sensory transducer [K03406]
Clole_3990: methyl-accepting chemotaxis sensory transducer [K03406]
Clole_3649: methyl-accepting chemotaxis sensory transducer [K03406]
Clole_3650: methyl-accepting chemotaxis sensory transducer [K03406]
Clole_4204: methyl-accepting chemotaxis sensory transducer [K03406]
Clole_1339: ABC-type sugar transport system periplasmic component-like protein [K10439]
Clole_2435: CheA signal transduction histidine kinase [K03407; EC 2.7.13.3]
Clole_1114: CheW protein [K03408]
Clole_2434: CheW protein [K03408]
Clole_2445: response regulator receiver protein [K03413]
Clole_2134: response regulator receiver protein [K03413]
Clole_0906: response regulator receiver protein [K03413]
Clole_2433: CheC, inhibitor of MCP methylation [K03410]
Clole_2436: CheB methylesterase [K03412; EC 3.1.1.61, 3.5.1.44]
Clole_1147: response regulator receiver modulated CheW protein [K03415]
Clole_2432: CheD [K03411; EC 3.5.1.44]
Clole_2261: MCP methyltransferase, CheR-type [K00575; EC 2.1.1.80]
Clole_2459: flagellar motor switch protein FliG [K02410]
Clole_2447: flagellar motor switch protein FliM [K02416]
Clole_2446: CheC, inhibitor of MCP methylation / FliN fusion protein [K02417]
Clole_3933: MotA/TolQ/ExbB proton channel [K02556]
Clole_2450: MotA/TolQ/ExbB proton channel [K02556]
Clole_3934: OmpA/MotB domain protein [K02557]
Clole_2449: OmpA/MotB domain protein [K02557]
